Regulon: Cc10_g07850 targets (part 2 of 3)
Species: Coffea canephora
Database: PlantRegMap
Method: promoter scan with the factor's binding motif, no further support

Genes with the motif in their promoter, continued:
Cc02_g29450, Cc02_g29610, Cc02_g29620, Cc02_g29680, Cc02_g30030, Cc02_g30050, Cc02_g30190, Cc02_g30360, Cc02_g30430, Cc02_g30620, Cc02_g30650, Cc02_g30660, Cc02_g30830, Cc02_g30840, Cc02_g30850, Cc02_g30860, Cc02_g30870, Cc02_g30910, Cc02_g30960, Cc02_g31150, Cc02_g31330, Cc02_g31340, Cc02_g31350, Cc02_g31380, Cc02_g31410,
Cc02_g31490, Cc02_g31500, Cc02_g31720, Cc02_g31850, Cc02_g31860, Cc02_g31980, Cc02_g32010, Cc02_g32090, Cc02_g32220, Cc02_g32230, Cc02_g32250, Cc02_g32300, Cc02_g32310, Cc02_g32320, Cc02_g32500, Cc02_g32560, Cc02_g32610, Cc02_g32660, Cc02_g32800, Cc02_g32840, Cc02_g32850, Cc02_g32860, Cc02_g32910, Cc02_g32950, Cc02_g33030,
Cc02_g33120, Cc02_g33260, Cc02_g33380, Cc02_g33460, Cc02_g33500, Cc02_g33520, Cc02_g33530, Cc02_g33550, Cc02_g33600, Cc02_g33720, Cc02_g33740, Cc02_g33750, Cc02_g33770, Cc02_g33780, Cc02_g33810, Cc02_g33840, Cc02_g33870, Cc02_g33910, Cc02_g33960, Cc02_g33990, Cc02_g34200, Cc02_g34250, Cc02_g34300, Cc02_g34400, Cc02_g34560,
Cc02_g34570, Cc02_g34580, Cc02_g34680, Cc02_g34720, Cc02_g34730, Cc02_g34770, Cc02_g34800, Cc02_g34830, Cc02_g34840, Cc02_g34860, Cc02_g34870, Cc02_g34940, Cc02_g35070, Cc02_g35090, Cc02_g35190, Cc02_g35280, Cc02_g35330, Cc02_g35450, Cc02_g35530, Cc02_g35560, Cc02_g35580, Cc02_g35760, Cc02_g35780, Cc02_g35790, Cc02_g35840,
Cc02_g36010, Cc02_g36050, Cc02_g36180, Cc02_g36340, Cc02_g36350, Cc02_g36360, Cc02_g36370, Cc02_g36420, Cc02_g36570, Cc02_g36580, Cc02_g36590, Cc02_g36620, Cc02_g36650, Cc02_g36680, Cc02_g36690, Cc02_g36700, Cc02_g36710, Cc02_g36730, Cc02_g36750, Cc02_g36820, Cc02_g36900, Cc02_g36920, Cc02_g36970, Cc02_g36990, Cc02_g37020,
Cc02_g37070, Cc02_g37160, Cc02_g37170, Cc02_g37320, Cc02_g37330, Cc02_g37350, Cc02_g37370, Cc02_g37380, Cc02_g37390, Cc02_g37480, Cc02_g37610, Cc02_g37620, Cc02_g37770, Cc02_g37780, Cc02_g37840, Cc02_g37900, Cc02_g37940, Cc02_g37950, Cc02_g37980, Cc02_g38030, Cc02_g38260, Cc02_g38310, Cc02_g38320, Cc02_g38330, Cc02_g38400,
Cc02_g38410, Cc02_g38460, Cc02_g38480, Cc02_g38520, Cc02_g38530, Cc02_g38540, Cc02_g38550, Cc02_g38560, Cc02_g38570, Cc02_g38580, Cc02_g38650, Cc02_g38670, Cc02_g38720, Cc02_g38740, Cc02_g38750, Cc02_g38800, Cc02_g38930, Cc02_g38980, Cc02_g39040, Cc02_g39060, Cc02_g39070, Cc02_g39230, Cc02_g39270, Cc02_g39330, Cc02_g39360,
Cc02_g39390, Cc02_g39420, Cc02_g39450, Cc02_g39470, Cc02_g39480, Cc02_g39510, Cc02_g39520, Cc02_g39590, Cc02_g39610, Cc02_g39630, Cc02_g39640, Cc02_g39670, Cc02_g39680, Cc02_g39700, Cc02_g39760, Cc02_g39770, Cc02_g39790, Cc02_g39810, Cc02_g39820, Cc02_g39830, Cc02_g39850, Cc02_g39860, Cc02_g39900, Cc02_g39930, Cc02_g39970,
Cc02_g39990, Cc03_g00010, Cc03_g00050, Cc03_g00070, Cc03_g00090, Cc03_g00100, Cc03_g00110, Cc03_g00150, Cc03_g00160, Cc03_g00170, Cc03_g00180, Cc03_g00210, Cc03_g00230, Cc03_g00240, Cc03_g00250, Cc03_g00260, Cc03_g00270, Cc03_g00280, Cc03_g00310, Cc03_g00320, Cc03_g00340, Cc03_g00390, Cc03_g00400, Cc03_g00430, Cc03_g00460,
Cc03_g00520, Cc03_g00550, Cc03_g00640, Cc03_g00650, Cc03_g00670, Cc03_g00680, Cc03_g00690, Cc03_g00700, Cc03_g00810, Cc03_g00910, Cc03_g00930, Cc03_g01040, Cc03_g01060, Cc03_g01070, Cc03_g01160, Cc03_g01180, Cc03_g01190, Cc03_g01210, Cc03_g01240, Cc03_g01250, Cc03_g01260, Cc03_g01380, Cc03_g01430, Cc03_g01440, Cc03_g01450,
Cc03_g01480, Cc03_g01490, Cc03_g01550, Cc03_g01570, Cc03_g01620, Cc03_g01630, Cc03_g01760, Cc03_g01780, Cc03_g01820, Cc03_g01840, Cc03_g02000, Cc03_g02010, Cc03_g02030, Cc03_g02040, Cc03_g02050, Cc03_g02070, Cc03_g02090, Cc03_g02100, Cc03_g02150, Cc03_g02160, Cc03_g02190, Cc03_g02210, Cc03_g02230, Cc03_g02310, Cc03_g02360,
Cc03_g02410, Cc03_g02430, Cc03_g02500, Cc03_g02510, Cc03_g02620, Cc03_g02740, Cc03_g02800, Cc03_g02820, Cc03_g02840, Cc03_g02940, Cc03_g02980, Cc03_g02990, Cc03_g03020, Cc03_g03030, Cc03_g03040, Cc03_g03070, Cc03_g03110, Cc03_g03160, Cc03_g03180, Cc03_g03210, Cc03_g03250, Cc03_g03310, Cc03_g03360, Cc03_g03370, Cc03_g03390,
Cc03_g03400, Cc03_g03420, Cc03_g03460, Cc03_g03470, Cc03_g03560, Cc03_g03590, Cc03_g03600, Cc03_g03610, Cc03_g03640, Cc03_g03700, Cc03_g03740, Cc03_g03750, Cc03_g03870, Cc03_g03940, Cc03_g03950, Cc03_g04060, Cc03_g04100, Cc03_g04190, Cc03_g04230, Cc03_g04240, Cc03_g04250, Cc03_g04260, Cc03_g04340, Cc03_g04350, Cc03_g04360,
Cc03_g04430, Cc03_g04440, Cc03_g04470, Cc03_g04480, Cc03_g04560, Cc03_g04610, Cc03_g04620, Cc03_g04750, Cc03_g04760, Cc03_g04790, Cc03_g04990, Cc03_g05030, Cc03_g05400, Cc03_g05410, Cc03_g05520, Cc03_g05600, Cc03_g05610, Cc03_g05620, Cc03_g05630, Cc03_g05710, Cc03_g05790, Cc03_g05960, Cc03_g05970, Cc03_g05990, Cc03_g06130,
Cc03_g06140, Cc03_g06150, Cc03_g06170, Cc03_g06260, Cc03_g06270, Cc03_g06340, Cc03_g06390, Cc03_g06420, Cc03_g06580, Cc03_g06630, Cc03_g06790, Cc03_g06840, Cc03_g06850, Cc03_g06990, Cc03_g07000, Cc03_g07040, Cc03_g07100, Cc03_g07150, Cc03_g07190, Cc03_g07230, Cc03_g07330, Cc03_g07340, Cc03_g07370, Cc03_g07420, Cc03_g07580,
Cc03_g07630, Cc03_g07690, Cc03_g07740, Cc03_g07910, Cc03_g08010, Cc03_g08030, Cc03_g08080, Cc03_g08100, Cc03_g08140, Cc03_g08180, Cc03_g08200, Cc03_g08210, Cc03_g08220, Cc03_g08300, Cc03_g08310, Cc03_g08340, Cc03_g08380, Cc03_g08520, Cc03_g08610, Cc03_g08790, Cc03_g08960, Cc03_g09030, Cc03_g09050, Cc03_g09170, Cc03_g09180,
Cc03_g09210, Cc03_g09250, Cc03_g09500, Cc03_g09530, Cc03_g09590, Cc03_g09600, Cc03_g09660, Cc03_g09690, Cc03_g09880, Cc03_g09890, Cc03_g10010, Cc03_g10020, Cc03_g10090, Cc03_g10120, Cc03_g10140, Cc03_g10190, Cc03_g10240, Cc03_g10290, Cc03_g10480, Cc03_g10520, Cc03_g10600, Cc03_g10620, Cc03_g10680, Cc03_g10730, Cc03_g10750,
Cc03_g10790, Cc03_g11090, Cc03_g11140, Cc03_g11180, Cc03_g11250, Cc03_g11300, Cc03_g11310, Cc03_g11440, Cc03_g11460, Cc03_g11480, Cc03_g11520, Cc03_g11620, Cc03_g11730, Cc03_g11770, Cc03_g11780, Cc03_g11940, Cc03_g11950, Cc03_g12020, Cc03_g12110, Cc03_g12180, Cc03_g12200, Cc03_g12330, Cc03_g12340, Cc03_g12370, Cc03_g12380,
Cc03_g12400, Cc03_g12520, Cc03_g12540, Cc03_g12550, Cc03_g12570, Cc03_g12630, Cc03_g12640, Cc03_g12660, Cc03_g12700, Cc03_g12890, Cc03_g13010, Cc03_g13020, Cc03_g13260, Cc03_g13370, Cc03_g13390, Cc03_g13450, Cc03_g13460, Cc03_g13560, Cc03_g13650, Cc03_g13950, Cc03_g14070, Cc03_g14090, Cc03_g14130, Cc03_g14140, Cc03_g14150,
Cc03_g14200, Cc03_g14220, Cc03_g14240, Cc03_g14250, Cc03_g14260, Cc03_g14310, Cc03_g14360, Cc03_g14420, Cc03_g14530, Cc03_g14550, Cc03_g14610, Cc03_g14690, Cc03_g14760, Cc03_g14790, Cc03_g14810, Cc03_g14920, Cc03_g14940, Cc03_g14950, Cc03_g14990, Cc03_g15030, Cc03_g15120, Cc03_g15130, Cc03_g15140, Cc03_g15190, Cc03_g15200,
Cc03_g15270, Cc03_g15340, Cc03_g15370, Cc03_g15560, Cc03_g15760, Cc03_g15790, Cc03_g15810, Cc03_g15890, Cc03_g16030, Cc03_g16200, Cc03_g16210, Cc03_g16220, Cc03_g16280, Cc03_g16320, Cc04_g00040, Cc04_g00080, Cc04_g00120, Cc04_g00130, Cc04_g00140, Cc04_g00170, Cc04_g00190, Cc04_g00260, Cc04_g00270, Cc04_g00310, Cc04_g00370,
Cc04_g00430, Cc04_g00470, Cc04_g00480, Cc04_g00490, Cc04_g00500, Cc04_g00510, Cc04_g00520, Cc04_g00570, Cc04_g00600, Cc04_g00610, Cc04_g00620, Cc04_g00650, Cc04_g00710, Cc04_g00720, Cc04_g00730, Cc04_g00740, Cc04_g00810, Cc04_g00830, Cc04_g00910, Cc04_g00940, Cc04_g00950, Cc04_g00990, Cc04_g01080, Cc04_g01110, Cc04_g01160,
Cc04_g01190, Cc04_g01200, Cc04_g01240, Cc04_g01330, Cc04_g01340, Cc04_g01350, Cc04_g01440, Cc04_g01460, Cc04_g01470, Cc04_g01490, Cc04_g01570, Cc04_g01580, Cc04_g01600, Cc04_g01640, Cc04_g01650, Cc04_g01700, Cc04_g01710, Cc04_g01770, Cc04_g01800, Cc04_g01810, Cc04_g01850, Cc04_g01870, Cc04_g01920, Cc04_g01960, Cc04_g02030,
Cc04_g02090, Cc04_g02150, Cc04_g02180, Cc04_g02220, Cc04_g02260, Cc04_g02270, Cc04_g02320, Cc04_g02330, Cc04_g02350, Cc04_g02380, Cc04_g02440, Cc04_g02470, Cc04_g02490, Cc04_g02540, Cc04_g02570, Cc04_g02580, Cc04_g02590, Cc04_g02600, Cc04_g02620, Cc04_g02640, Cc04_g02680, Cc04_g02760, Cc04_g02790, Cc04_g02840, Cc04_g02880,
Cc04_g02930, Cc04_g02990, Cc04_g03030, Cc04_g03140, Cc04_g03150, Cc04_g03170, Cc04_g03250, Cc04_g03270, Cc04_g03280, Cc04_g03380, Cc04_g03440, Cc04_g03460, Cc04_g03490, Cc04_g03500, Cc04_g03580, Cc04_g03620, Cc04_g03630, Cc04_g03690, Cc04_g03720, Cc04_g03750, Cc04_g03770, Cc04_g03900, Cc04_g03930, Cc04_g03940, Cc04_g03960,
Cc04_g03990, Cc04_g04000, Cc04_g04040, Cc04_g04090, Cc04_g04130, Cc04_g04220, Cc04_g04320, Cc04_g04340, Cc04_g04480, Cc04_g04520, Cc04_g04560, Cc04_g04570, Cc04_g04580, Cc04_g04590, Cc04_g04630, Cc04_g04640, Cc04_g04670, Cc04_g04680, Cc04_g04820, Cc04_g04880, Cc04_g04890, Cc04_g04900, Cc04_g04910, Cc04_g04940, Cc04_g05010,
Cc04_g05020, Cc04_g05050, Cc04_g05070, Cc04_g05150, Cc04_g05170, Cc04_g05250, Cc04_g05290, Cc04_g05320, Cc04_g05440, Cc04_g05470, Cc04_g05480, Cc04_g05490, Cc04_g05550, Cc04_g05590, Cc04_g05600, Cc04_g05630, Cc04_g05710, Cc04_g05970, Cc04_g06030, Cc04_g06060, Cc04_g06240, Cc04_g06260, Cc04_g06330, Cc04_g06360, Cc04_g06390,
Cc04_g06420, Cc04_g06460, Cc04_g06520, Cc04_g06560, Cc04_g06580, Cc04_g06690, Cc04_g06780, Cc04_g06810, Cc04_g06840, Cc04_g06930, Cc04_g06940, Cc04_g06950, Cc04_g06960, Cc04_g06970, Cc04_g06980, Cc04_g07040, Cc04_g07060, Cc04_g07110, Cc04_g07130, Cc04_g07140, Cc04_g07200, Cc04_g07340, Cc04_g07350, Cc04_g07440, Cc04_g07510,
Cc04_g07520, Cc04_g07550, Cc04_g07570, Cc04_g07630, Cc04_g07670, Cc04_g07680, Cc04_g07820, Cc04_g07840, Cc04_g07990, Cc04_g08100, Cc04_g08130, Cc04_g08250, Cc04_g08420, Cc04_g08430, Cc04_g08450, Cc04_g08460, Cc04_g08510, Cc04_g08570, Cc04_g08630, Cc04_g08650, Cc04_g08730, Cc04_g08800, Cc04_g08810, Cc04_g08840, Cc04_g08940,
Cc04_g09000, Cc04_g09130, Cc04_g09160, Cc04_g09210, Cc04_g09400, Cc04_g09420, Cc04_g09460, Cc04_g09510, Cc04_g09520, Cc04_g09590, Cc04_g09600, Cc04_g09610, Cc04_g09690, Cc04_g09710, Cc04_g09840, Cc04_g09850, Cc04_g09990, Cc04_g10030, Cc04_g10040, Cc04_g10070, Cc04_g10160, Cc04_g10190, Cc04_g10260, Cc04_g10300, Cc04_g10370,
Cc04_g10460, Cc04_g10470, Cc04_g10530, Cc04_g10570, Cc04_g10620, Cc04_g10640, Cc04_g10670, Cc04_g10690, Cc04_g10750, Cc04_g10810, Cc04_g10860, Cc04_g10890, Cc04_g11120, Cc04_g11140, Cc04_g11320, Cc04_g11340, Cc04_g11450, Cc04_g11640, Cc04_g11680, Cc04_g11730, Cc04_g11740, Cc04_g11780, Cc04_g11990, Cc04_g12000, Cc04_g12040,
Cc04_g12070, Cc04_g12200, Cc04_g12260, Cc04_g12280, Cc04_g12300, Cc04_g12310, Cc04_g12330, Cc04_g12340, Cc04_g12350, Cc04_g12360, Cc04_g12430, Cc04_g12470, Cc04_g12600, Cc04_g12730, Cc04_g12860, Cc04_g12870, Cc04_g12940, Cc04_g12960, Cc04_g12970, Cc04_g13000, Cc04_g13020, Cc04_g13250, Cc04_g13290, Cc04_g13460, Cc04_g13500,
Cc04_g13510, Cc04_g13530, Cc04_g13580, Cc04_g13610, Cc04_g13620, Cc04_g13780, Cc04_g13870, Cc04_g13900, Cc04_g13930, Cc04_g13990, Cc04_g14140, Cc04_g14210, Cc04_g14280, Cc04_g14320, Cc04_g14340, Cc04_g14420, Cc04_g14470, Cc04_g14510, Cc04_g14690, Cc04_g14750, Cc04_g14800, Cc04_g14910, Cc04_g15000, Cc04_g15020, Cc04_g15080,
Cc04_g15110, Cc04_g15150, Cc04_g15200, Cc04_g15380, Cc04_g15430, Cc04_g15450, Cc04_g15490, Cc04_g15640, Cc04_g15820, Cc04_g15840, Cc04_g15850, Cc04_g15890, Cc04_g15910, Cc04_g15920, Cc04_g15930, Cc04_g15950, Cc04_g16020, Cc04_g16030, Cc04_g16060, Cc04_g16130, Cc04_g16140, Cc04_g16150, Cc04_g16160, Cc04_g16200, Cc04_g16210,
Cc04_g16250, Cc04_g16340, Cc04_g16370, Cc04_g16490, Cc04_g16640, Cc04_g16670, Cc04_g16710, Cc04_g16790, Cc04_g16880, Cc04_g16910, Cc04_g16940, Cc04_g17000, Cc04_g17090, Cc04_g17160, Cc04_g17240, Cc04_g17260, Cc04_g17270, Cc05_g00010, Cc05_g00070, Cc05_g00090, Cc05_g00140, Cc05_g00180, Cc05_g00230, Cc05_g00340, Cc05_g00360,
Cc05_g00430, Cc05_g00450, Cc05_g00510, Cc05_g00680, Cc05_g00840, Cc05_g01080, Cc05_g01130, Cc05_g01160, Cc05_g01260, Cc05_g01450, Cc05_g01460, Cc05_g01640, Cc05_g01650, Cc05_g01680, Cc05_g01700, Cc05_g01820, Cc05_g02020, Cc05_g02280, Cc05_g02290, Cc05_g02300, Cc05_g02320, Cc05_g02360, Cc05_g02620, Cc05_g02650, Cc05_g02730,
Cc05_g02860, Cc05_g02950, Cc05_g02970, Cc05_g02980, Cc05_g03000, Cc05_g03150, Cc05_g03160, Cc05_g03180, Cc05_g03190, Cc05_g03290, Cc05_g03350, Cc05_g03390, Cc05_g03490, Cc05_g03580, Cc05_g03600, Cc05_g03820, Cc05_g03920, Cc05_g03940, Cc05_g03980, Cc05_g04090, Cc05_g04240, Cc05_g04280, Cc05_g04410, Cc05_g04620, Cc05_g04930,
Cc05_g05240, Cc05_g05340, Cc05_g05360, Cc05_g05490, Cc05_g05590, Cc05_g05670, Cc05_g05910, Cc05_g06070, Cc05_g06190, Cc05_g06290, Cc05_g06420, Cc05_g06520, Cc05_g06630, Cc05_g06670, Cc05_g06720, Cc05_g06730, Cc05_g06780, Cc05_g07030, Cc05_g07050, Cc05_g07060, Cc05_g07110, Cc05_g07160, Cc05_g07490, Cc05_g07510, Cc05_g07550,
Cc05_g07560, Cc05_g07570, Cc05_g07650, Cc05_g07740, Cc05_g07770, Cc05_g07960, Cc05_g08090, Cc05_g08120, Cc05_g08220, Cc05_g08280, Cc05_g08360, Cc05_g08380, Cc05_g08390, Cc05_g08510, Cc05_g08590, Cc05_g08610, Cc05_g08660, Cc05_g08800, Cc05_g08980, Cc05_g09100, Cc05_g09120, Cc05_g09180, Cc05_g09190, Cc05_g09200, Cc05_g09220,
Cc05_g09390, Cc05_g09400, Cc05_g09430, Cc05_g09440, Cc05_g09470, Cc05_g09480, Cc05_g09510, Cc05_g09790, Cc05_g09800, Cc05_g09820, Cc05_g09870, Cc05_g09920, Cc05_g10010, Cc05_g10020, Cc05_g10070, Cc05_g10210, Cc05_g10240, Cc05_g10280, Cc05_g10310, Cc05_g10350, Cc05_g10370, Cc05_g10480, Cc05_g10490, Cc05_g10500, Cc05_g10560,
Cc05_g10580, Cc05_g10610, Cc05_g10620, Cc05_g10660, Cc05_g10680, Cc05_g10720, Cc05_g10800, Cc05_g10810, Cc05_g10920, Cc05_g10930, Cc05_g10970, Cc05_g11040, Cc05_g11120, Cc05_g11210, Cc05_g11240, Cc05_g11270, Cc05_g11360, Cc05_g11390, Cc05_g11400, Cc05_g11450, Cc05_g11490, Cc05_g11520, Cc05_g11530, Cc05_g11560, Cc05_g11580,
Cc05_g11650, Cc05_g11680, Cc05_g11720, Cc05_g11820, Cc05_g11840, Cc05_g11850, Cc05_g11900, Cc05_g11910, Cc05_g11950, Cc05_g11970, Cc05_g12010, Cc05_g12150, Cc05_g12190, Cc05_g12220, Cc05_g12240, Cc05_g12340, Cc05_g12380, Cc05_g12500, Cc05_g12510, Cc05_g12530, Cc05_g12630, Cc05_g12650, Cc05_g12660, Cc05_g12710, Cc05_g12800,
Cc05_g12910, Cc05_g12940, Cc05_g12960, Cc05_g13010, Cc05_g13040, Cc05_g13050, Cc05_g13060, Cc05_g13090, Cc05_g13100, Cc05_g13130, Cc05_g13140, Cc05_g13180, Cc05_g13290, Cc05_g13330, Cc05_g13350, Cc05_g13450, Cc05_g13510, Cc05_g13650, Cc05_g13710, Cc05_g13730, Cc05_g14030, Cc05_g14100, Cc05_g14140, Cc05_g14220, Cc05_g14320,
Cc05_g14330, Cc05_g14340, Cc05_g14370, Cc05_g14380, Cc05_g14440, Cc05_g14470, Cc05_g14480, Cc05_g14490, Cc05_g14500, Cc05_g14540, Cc05_g14570, Cc05_g14580, Cc05_g14630, Cc05_g14640, Cc05_g14700, Cc05_g14780, Cc05_g14840, Cc05_g14860, Cc05_g14870, Cc05_g14880, Cc05_g14900, Cc05_g15020, Cc05_g15070, Cc05_g15180, Cc05_g15230,
Cc05_g15250, Cc05_g15280, Cc05_g15410, Cc05_g15420, Cc05_g15450, Cc05_g15470, Cc05_g15500, Cc05_g15510, Cc05_g15520, Cc05_g15560, Cc05_g15570, Cc05_g15580, Cc05_g15630, Cc05_g15640, Cc05_g15680, Cc05_g15710, Cc05_g15740, Cc05_g15760, Cc05_g15770, Cc05_g15810, Cc05_g15840, Cc05_g15850, Cc05_g15860, Cc05_g15900, Cc05_g15940,
Cc05_g15950, Cc05_g15960, Cc05_g15970, Cc05_g16010, Cc05_g16140, Cc05_g16210, Cc05_g16230, Cc05_g16250, Cc05_g16260, Cc05_g16270, Cc05_g16350, Cc05_g16370, Cc05_g16380, Cc05_g16390, Cc05_g16400, Cc05_g16420, Cc05_g16430, Cc05_g16470, Cc05_g16480, Cc05_g16490, Cc05_g16510, Cc05_g16530, Cc05_g16570, Cc05_g16580, Cc06_g00010,
Cc06_g00070, Cc06_g00120, Cc06_g00140, Cc06_g00160, Cc06_g00170, Cc06_g00180, Cc06_g00190, Cc06_g00220, Cc06_g00250, Cc06_g00280, Cc06_g00290, Cc06_g00300, Cc06_g00340, Cc06_g00380, Cc06_g00410, Cc06_g00420, Cc06_g00500, Cc06_g00510, Cc06_g00540, Cc06_g00560, Cc06_g00590, Cc06_g00610, Cc06_g00650, Cc06_g00660, Cc06_g00710,
Cc06_g00720, Cc06_g00750, Cc06_g00800, Cc06_g00840, Cc06_g00850, Cc06_g00870, Cc06_g00890, Cc06_g00900, Cc06_g00980, Cc06_g00990, Cc06_g01070, Cc06_g01130, Cc06_g01160, Cc06_g01190, Cc06_g01250, Cc06_g01300, Cc06_g01310, Cc06_g01320, Cc06_g01330, Cc06_g01410, Cc06_g01460, Cc06_g01480, Cc06_g01510, Cc06_g01530, Cc06_g01570,
Cc06_g01580, Cc06_g01590, Cc06_g01610, Cc06_g01650, Cc06_g01660, Cc06_g01690, Cc06_g01700, Cc06_g01710, Cc06_g01720, Cc06_g01740, Cc06_g01770, Cc06_g01790, Cc06_g01800, Cc06_g01830, Cc06_g01840, Cc06_g01860, Cc06_g01930, Cc06_g01950, Cc06_g01980, Cc06_g02010, Cc06_g02060, Cc06_g02100, Cc06_g02130, Cc06_g02160, Cc06_g02180,
Cc06_g02200, Cc06_g02330, Cc06_g02380, Cc06_g02420, Cc06_g02500, Cc06_g02510, Cc06_g02550, Cc06_g02560, Cc06_g02570, Cc06_g02620, Cc06_g02650, Cc06_g02680, Cc06_g02700, Cc06_g02710, Cc06_g02720, Cc06_g02740, Cc06_g02760, Cc06_g02780, Cc06_g02840, Cc06_g02880, Cc06_g02930, Cc06_g03010, Cc06_g03050, Cc06_g03060, Cc06_g03110,
Cc06_g03120, Cc06_g03150, Cc06_g03260, Cc06_g03300, Cc06_g03380, Cc06_g03410, Cc06_g03420, Cc06_g03430, Cc06_g03440, Cc06_g03500, Cc06_g03510, Cc06_g03550, Cc06_g03570, Cc06_g03600, Cc06_g03620, Cc06_g03650, Cc06_g03680, Cc06_g03720, Cc06_g03780, Cc06_g03790, Cc06_g03860, Cc06_g03880, Cc06_g04020, Cc06_g04040, Cc06_g04070,
Cc06_g04080, Cc06_g04110, Cc06_g04120, Cc06_g04180, Cc06_g04200, Cc06_g04220, Cc06_g04270, Cc06_g04300, Cc06_g04320, Cc06_g04360, Cc06_g04390, Cc06_g04420, Cc06_g04450, Cc06_g04530, Cc06_g04540, Cc06_g04550, Cc06_g04630, Cc06_g04670, Cc06_g04700, Cc06_g04710, Cc06_g04730, Cc06_g04770, Cc06_g04840, Cc06_g04850, Cc06_g04870,
Cc06_g04900, Cc06_g04990, Cc06_g05040, Cc06_g05060, Cc06_g05120, Cc06_g05150, Cc06_g05210, Cc06_g05250, Cc06_g05270, Cc06_g05330, Cc06_g05360, Cc06_g05380, Cc06_g05390, Cc06_g05420, Cc06_g05430, Cc06_g05550, Cc06_g05560, Cc06_g05620, Cc06_g05650, Cc06_g05680, Cc06_g05690, Cc06_g05720, Cc06_g05780, Cc06_g05790, Cc06_g05830,
Cc06_g05840, Cc06_g05850, Cc06_g05890, Cc06_g05930, Cc06_g05960, Cc06_g06060, Cc06_g06090, Cc06_g06120, Cc06_g06160, Cc06_g06190, Cc06_g06230, Cc06_g06240, Cc06_g06260, Cc06_g06290, Cc06_g06330, Cc06_g06380, Cc06_g06410, Cc06_g06420, Cc06_g06470, Cc06_g06490, Cc06_g06500, Cc06_g06580, Cc06_g06590, Cc06_g06620, Cc06_g06650,
Cc06_g06670, Cc06_g06710, Cc06_g06770, Cc06_g06790, Cc06_g06800, Cc06_g06810, Cc06_g06900, Cc06_g06940, Cc06_g06960, Cc06_g06980, Cc06_g07000, Cc06_g07020, Cc06_g07050, Cc06_g07060, Cc06_g07070, Cc06_g07090, Cc06_g07150, Cc06_g07170, Cc06_g07240, Cc06_g07250, Cc06_g07260, Cc06_g07310, Cc06_g07320, Cc06_g07340, Cc06_g07370,
Cc06_g07560, Cc06_g07620, Cc06_g07660, Cc06_g07690, Cc06_g07780, Cc06_g07810, Cc06_g07820, Cc06_g07920, Cc06_g07930, Cc06_g07980, Cc06_g08020, Cc06_g08050, Cc06_g08100, Cc06_g08140, Cc06_g08150, Cc06_g08170, Cc06_g08180, Cc06_g08230, Cc06_g08260, Cc06_g08270, Cc06_g08310, Cc06_g08320, Cc06_g08410, Cc06_g08450, Cc06_g08470,
Cc06_g08510, Cc06_g08600, Cc06_g08860, Cc06_g08880, Cc06_g08950, Cc06_g08960, Cc06_g09030, Cc06_g09070, Cc06_g09090, Cc06_g09140, Cc06_g09150, Cc06_g09170, Cc06_g09250, Cc06_g09330, Cc06_g09410, Cc06_g09430, Cc06_g09550, Cc06_g09580, Cc06_g09620, Cc06_g09650, Cc06_g09690, Cc06_g09700, Cc06_g09770, Cc06_g09780, Cc06_g09810,
Cc06_g09860, Cc06_g09920, Cc06_g09940, Cc06_g09960, Cc06_g10060, Cc06_g10080, Cc06_g10090, Cc06_g10260, Cc06_g10280, Cc06_g10320, Cc06_g10340, Cc06_g10360, Cc06_g10410, Cc06_g10470, Cc06_g10500, Cc06_g10520, Cc06_g10550, Cc06_g10590, Cc06_g10600, Cc06_g10660, Cc06_g10730, Cc06_g10780, Cc06_g10790, Cc06_g10820, Cc06_g10830,
Cc06_g10930, Cc06_g10970, Cc06_g11010, Cc06_g11030, Cc06_g11110, Cc06_g11120, Cc06_g11240, Cc06_g11280, Cc06_g11290, Cc06_g11300, Cc06_g11370, Cc06_g11450, Cc06_g11480, Cc06_g11520, Cc06_g11540, Cc06_g11580, Cc06_g11620, Cc06_g11640, Cc06_g11710, Cc06_g11720, Cc06_g11740, Cc06_g11790, Cc06_g11880, Cc06_g11890, Cc06_g11970,
Cc06_g11980, Cc06_g11990, Cc06_g12030, Cc06_g12040, Cc06_g12100, Cc06_g12110, Cc06_g12170, Cc06_g12310, Cc06_g12390, Cc06_g12400, Cc06_g12410, Cc06_g12440, Cc06_g12500, Cc06_g12550, Cc06_g12620, Cc06_g12650, Cc06_g12680, Cc06_g12760, Cc06_g12770, Cc06_g12780, Cc06_g12790, Cc06_g12820, Cc06_g12830, Cc06_g12870, Cc06_g12900,
Cc06_g12920, Cc06_g13060, Cc06_g13080, Cc06_g13120, Cc06_g13170, Cc06_g13220, Cc06_g13300, Cc06_g13390, Cc06_g13440, Cc06_g13510, Cc06_g13610, Cc06_g13650, Cc06_g13660, Cc06_g13680, Cc06_g13690, Cc06_g13830, Cc06_g13840, Cc06_g13880, Cc06_g13970, Cc06_g13980, Cc06_g14030, Cc06_g14060, Cc06_g14210, Cc06_g14290, Cc06_g14420,
Cc06_g14430, Cc06_g14440, Cc06_g14470, Cc06_g14490, Cc06_g14550, Cc06_g14640, Cc06_g14670, Cc06_g14690, Cc06_g14700, Cc06_g14730, Cc06_g14840, Cc06_g14880, Cc06_g15000, Cc06_g15090, Cc06_g15100, Cc06_g15120, Cc06_g15160, Cc06_g15280, Cc06_g15310, Cc06_g15360, Cc06_g15490, Cc06_g15500, Cc06_g15540, Cc06_g15580, Cc06_g15670,
Cc06_g15710, Cc06_g15720, Cc06_g15750, Cc06_g15820, Cc06_g15840, Cc06_g15870, Cc06_g15890, Cc06_g15900, Cc06_g15950, Cc06_g15960, Cc06_g16090, Cc06_g16140, Cc06_g16180, Cc06_g16200, Cc06_g16230, Cc06_g16260, Cc06_g16300, Cc06_g16310, Cc06_g16320, Cc06_g16420, Cc06_g16450, Cc06_g16550, Cc06_g16620, Cc06_g16690, Cc06_g16730,
Cc06_g16920, Cc06_g17000, Cc06_g17080, Cc06_g17120, Cc06_g17170, Cc06_g17200, Cc06_g17210, Cc06_g17240, Cc06_g17270, Cc06_g17290, Cc06_g17360, Cc06_g17370, Cc06_g17390, Cc06_g17450, Cc06_g17520, Cc06_g17590, Cc06_g17600, Cc06_g17680, Cc06_g17740, Cc06_g17750, Cc06_g17760, Cc06_g17820, Cc06_g17850, Cc06_g17900, Cc06_g18090,
Cc06_g18150, Cc06_g18170, Cc06_g18200, Cc06_g18210, Cc06_g18230, Cc06_g18260, Cc06_g18270, Cc06_g18300, Cc06_g18330, Cc06_g18350, Cc06_g18380, Cc06_g18500, Cc06_g18530, Cc06_g18580, Cc06_g18690, Cc06_g18830, Cc06_g18850, Cc06_g18920, Cc06_g18960, Cc06_g19080, Cc06_g19120, Cc06_g19140, Cc06_g19160, Cc06_g19170, Cc06_g19290,
Cc06_g19300, Cc06_g19400, Cc06_g19450, Cc06_g19490, Cc06_g19520, Cc06_g19660, Cc06_g19720, Cc06_g19770, Cc06_g19800, Cc06_g19810, Cc06_g19920, Cc06_g19970, Cc06_g20010, Cc06_g20060, Cc06_g20150, Cc06_g20160, Cc06_g20360, Cc06_g20390, Cc06_g20470, Cc06_g20510, Cc06_g20570, Cc06_g20620, Cc06_g20700, Cc06_g20840, Cc06_g21070,
Cc06_g21180, Cc06_g21270, Cc06_g21360, Cc06_g21400, Cc06_g21450, Cc06_g21500, Cc06_g21570, Cc06_g21610, Cc06_g21620, Cc06_g21670, Cc06_g21690, Cc06_g21740, Cc06_g21750, Cc06_g21810, Cc06_g21920, Cc06_g22000, Cc06_g22010, Cc06_g22580, Cc06_g22600, Cc06_g22630, Cc06_g22660, Cc06_g22670, Cc06_g22720, Cc06_g22740, Cc06_g22830,
Cc06_g22870, Cc06_g22910, Cc06_g22950, Cc06_g22960, Cc06_g23010, Cc06_g23020, Cc06_g23040, Cc06_g23050, Cc06_g23070, Cc06_g23080, Cc06_g23130, Cc06_g23180, Cc06_g23190, Cc06_g23200, Cc06_g23220, Cc06_g23290, Cc06_g23340, Cc06_g23370, Cc06_g23390, Cc06_g23610, Cc06_g23620, Cc06_g23730, Cc06_g23740, Cc06_g23870, Cc07_g00010
